# Arginine and proline metabolism - Aeromicrobium wangtongii
KEGG pathway awn00330
Organism: Aeromicrobium wangtongii (Prokaryotes > Bacteria > Actinomycetota > Aeromicrobium)
Derived from the reference map by orthology, which does not show that the pathway is active here.
Class: Metabolism > Amino acid metabolism

[Proline biosynthesis, glutamate => proline (module M00015, complete in this genome)]
(1) L-Glutamate => L-Glutamyl 5-phosphate. ATP + L-Glutamate <=> ADP + L-Glutamyl 5-phosphate (R00239, EC 2.7.2.11). Catalysed by glutamate 5-kinase: proB (NQV15_05560).
(2) L-Glutamyl 5-phosphate => L-Glutamate 5-semialdehyde. L-Glutamate 5-semialdehyde + Orthophosphate + NADP+ <=> L-Glutamyl 5-phosphate + NADPH + H+ (R03313, EC 1.2.1.41). Catalysed by glutamate-5-semialdehyde dehydrogenase: NQV15_05565.
(3) L-Glutamate 5-semialdehyde <=> (S)-1-Pyrroline-5-carboxylate. L-Glutamate 5-semialdehyde <=> (S)-1-Pyrroline-5-carboxylate + H2O (R03314). Non-enzymatic.
(4) (S)-1-Pyrroline-5-carboxylate <=> L-Proline. L-Proline + NADP+ <=> (S)-1-Pyrroline-5-carboxylate + NADPH + H+ (R01251, EC 1.5.1.2). Catalysed by pyrroline-5-carboxylate reductase: proC (NQV15_16005).

[Proline degradation, proline => glutamate (module M00970, complete in this genome)]
(1) L-Proline => (S)-1-Pyrroline-5-carboxylate. L-Proline + Quinone <=> (S)-1-Pyrroline-5-carboxylate + Hydroquinone (R01253, EC 1.5.5.2). Catalysed by RHH-type transcriptional regulator, proline utilization regulon repressor / proline dehydrogenase / delta 1-pyrroline-5-carboxylate dehydrogenase: NQV15_07475.
(2) (S)-1-Pyrroline-5-carboxylate <=> L-Glutamate 5-semialdehyde. L-Glutamate 5-semialdehyde <=> (S)-1-Pyrroline-5-carboxylate + H2O (R03314). Non-enzymatic.
(3) L-Glutamate 5-semialdehyde => L-Glutamate. L-Glutamate 5-semialdehyde + NADP+ + H2O <=> L-Glutamate + NADPH + H+ (R13148, EC 1.2.1.88). Catalysed by RHH-type transcriptional regulator, proline utilization regulon repressor / proline dehydrogenase / delta 1-pyrroline-5-carboxylate dehydrogenase: NQV15_07475.

[Proline metabolism (module M00972, partly present)]
(1) L-Ornithine <=> L-Glutamate 5-semialdehyde. L-Ornithine + 2-Oxoglutarate <=> L-Glutamate 5-semialdehyde + L-Glutamate (R00667, EC 2.6.1.13). Catalysed by ornithine--oxo-acid transaminase: rocD (NQV15_09830).
(2) L-Glutamate 5-semialdehyde <=> (S)-1-Pyrroline-5-carboxylate. L-Glutamate 5-semialdehyde <=> (S)-1-Pyrroline-5-carboxylate + H2O (R03314). Non-enzymatic.
(3) (S)-1-Pyrroline-5-carboxylate <=> L-Proline. L-Proline + NAD+ <=> (S)-1-Pyrroline-5-carboxylate + NADH + H+ (R01248, EC 1.5.1.2). Catalysed by pyrroline-5-carboxylate reductase: proC. Alternatively: Reaction R01251 (proC), as in step 4 of module M00015.
(4) L-Proline => (S)-1-Pyrroline-5-carboxylate. Reaction R01253 (NQV15_07475), as in step 1 of module M00970.

[Further reactions]
- L-Arginine => L-Ornithine. L-Arginine + 2 H2O <=> L-Ornithine + CO2 + 2 Ammonia (R13308, EC 3.5.3.27). Catalysed by arginine dihydrolase: NQV15_15000.
- 4-Guanidinobutanamide => 4-Guanidinobutanoate. 4-Guanidinobutanamide + H2O <=> 4-Guanidinobutanoate + Ammonia (R03180, EC 3.5.1.4). Catalysed by amidase: NQV15_03240, NQV15_03350, NQV15_06050, NQV15_15485, NQV15_16995.
- N-Methylhydantoin <=> N-Carbamoylsarcosine. ATP + N-Methylhydantoin + 2 H2O <=> ADP + Orthophosphate + N-Carbamoylsarcosine (R03187, EC 3.5.2.14). Catalysed by N-methylhydantoinase A: NQV15_11190; N-methylhydantoinase B: NQV15_07985, NQV15_11185.
- L-Glutamate 5-semialdehyde => L-Glutamate. L-Glutamate 5-semialdehyde + NAD+ + H2O <=> L-Glutamate + NADH + H+ (R00245, EC 1.2.1.88). Catalysed by RHH-type transcriptional regulator, proline utilization regulon repressor / proline dehydrogenase / delta 1-pyrroline-5-carboxylate dehydrogenase: NQV15_07475.
- (S)-1-Pyrroline-5-carboxylate => L-Glutamate. (S)-1-Pyrroline-5-carboxylate + NAD+ + 2 H2O <=> L-Glutamate + NADH + H+ (R00707, EC 1.2.1.88). Catalysed by RHH-type transcriptional regulator, proline utilization regulon repressor / proline dehydrogenase / delta 1-pyrroline-5-carboxylate dehydrogenase: NQV15_07475.
- L-1-Pyrroline-3-hydroxy-5-carboxylate => Hydroxyproline. Hydroxyproline + NAD+ <=> L-1-Pyrroline-3-hydroxy-5-carboxylate + NADH + H+ (R03291, EC 1.5.1.2). Catalysed by pyrroline-5-carboxylate reductase: proC.
- L-1-Pyrroline-3-hydroxy-5-carboxylate => Hydroxyproline. Hydroxyproline + NADP+ <=> L-1-Pyrroline-3-hydroxy-5-carboxylate + NADPH + H+ (R03293, EC 1.5.1.2). Catalysed by pyrroline-5-carboxylate reductase: proC.
- L-4-Hydroxyglutamate semialdehyde => L-erythro-4-Hydroxyglutamate. L-erythro-4-Hydroxyglutamate + NADH + H+ <=> L-4-Hydroxyglutamate semialdehyde + NAD+ + H2O (R05051, EC 1.2.1.88). Catalysed by RHH-type transcriptional regulator, proline utilization regulon repressor / proline dehydrogenase / delta 1-pyrroline-5-carboxylate dehydrogenase: NQV15_07475.
- L-1-Pyrroline-3-hydroxy-5-carboxylate => L-erythro-4-Hydroxyglutamate. L-1-Pyrroline-3-hydroxy-5-carboxylate + NAD+ + 2 H2O <=> L-erythro-4-Hydroxyglutamate + NADH + H+ (R04444, EC 1.2.1.88). Catalysed by RHH-type transcriptional regulator, proline utilization regulon repressor / proline dehydrogenase / delta 1-pyrroline-5-carboxylate dehydrogenase: NQV15_07475.
- L-1-Pyrroline-3-hydroxy-5-carboxylate => L-erythro-4-Hydroxyglutamate. L-1-Pyrroline-3-hydroxy-5-carboxylate + NADP+ + 2 H2O <=> L-erythro-4-Hydroxyglutamate + NADPH + H+ (R04445, EC 1.2.1.88). Catalysed by RHH-type transcriptional regulator, proline utilization regulon repressor / proline dehydrogenase / delta 1-pyrroline-5-carboxylate dehydrogenase: NQV15_07475.

[Modules complete in this genome]
- Proline biosynthesis, glutamate => proline (M00015)
- Proline degradation, proline => glutamate (M00970)
